One subsystem of Path2Models BMID000000142002, a genome-scale metabolic model of Staphylococcus carnosus (strain TM300): 3 reactions and 1 gene.
The model assigns no subsystems; reactions are grouped by the KEGG pathway of their KEGG reaction, so a group may be only a fragment of its pathway. Arrows are two-way because the pipeline did not curate directions.

1. R07899, EC 2.3.1.16
   CoA + OPC4-3-ketoacyl-CoA <-> acetyl-CoA(4-) + jasmonoyl-CoA  (intracellular)
   Genes: Sca_2410

2. R07895, EC 2.3.1.16
   CoA + OPC6-3-ketoacyl-CoA <-> acetyl-CoA(4-) + OPC4-CoA  (intracellular)
   Genes: Sca_2410

3. R07891, EC 2.3.1.16
   CoA + OPC8-3-ketoacyl-CoA <-> acetyl-CoA(4-) + OPC6-CoA  (intracellular)
   Genes: Sca_2410

Subsystem: alpha-Linolenic acid metabolism